Bathy03g00420 targets
Bathycoccus prasinos, PlantRegMap

Product: hypothetical protein
Method: promoter scan with the factor's binding motif, no further support

Genes with the motif in their promoter (12):
Bathy01g00140, Bathy03g00530, Bathy04g00330, Bathy04g02500, Bathy05g03670, Bathy05g04250, Bathy08g00520, Bathy10g03600, Bathy12g01780, Bathy12g03460, Bathy14g03040, Bathy15g02120
